L-threonine biosynthesis in Desulfosporosinus orientis DSM 765

Class: Amino-acid biosynthesis. Proteins placed by automatic annotation (unreviewed entries).

Sub-pathway: L-threonine from L-aspartate
Step 1 of 5: aspartate kinase (EC 2.7.2.4). Genes: Desor_4607 (G7WC37)
  L-aspartate + ATP = 4-phospho-L-aspartate + ADP [RHEA:23776]
Step 2 of 5: aspartate-semialdehyde dehydrogenase (EC 1.2.1.11). Genes: asd (Desor_4608, G7WC38)
  L-aspartate 4-semialdehyde + phosphate + NADP(+) = 4-phospho-L-aspartate + NADPH + H(+) [RHEA:24284]
Step 3 of 5: homoserine dehydrogenase (EC 1.1.1.3). Genes: Desor_3548 (G7WH16)
  L-homoserine + NADP(+) = L-aspartate 4-semialdehyde + NADPH + H(+) [RHEA:15761]
Step 4 of 5: homoserine kinase (EC 2.7.1.39). Genes: thrB (Desor_3549, G7WIF7)
  L-homoserine + ATP = O-phospho-L-homoserine + ADP + H(+) [RHEA:13985]
Step 5 of 5: threonine synthase (EC 4.2.3.1). Genes: Desor_1365 (G7W5T8)
  O-phospho-L-homoserine + H2O = L-threonine + phosphate [RHEA:10840]
